5-phospho-alpha-D-ribose 1-diphosphate biosynthesis in Aphanothece sacrum FPU1

Class: Metabolic intermediate biosynthesis. Proteins placed by automatic annotation (unreviewed entries).

Sub-pathway: 5-phospho-alpha-D-ribose 1-diphosphate from D-ribose 5-phosphate (route I)
Step 1 of 1: ribose-phosphate diphosphokinase (EC 2.7.6.1). Genes: prs (AsFPU1_0522, A0A401ID80)
  D-ribose 5-phosphate + ATP = 5-phospho-alpha-D-ribose 1-diphosphate + AMP + H(+) [RHEA:15609]
